A KEGG organism pathway
Organism: Crocuta crocuta (spotted hyena) (Eukaryotes > Animals > Mammals > Carnivora)
Projected from a reference pathway through KEGG orthologs, so not all of it need apply to this organism.
Only part of this genome's gene assignments is listed here.

Reactions:
- Naphthalene => (1S,2R)-Naphthalene 1,2-oxide + (1R,2S)-Naphthalene 1,2-oxide. Naphthalene + NADPH + Oxygen + H+ <=> (1R,2S)-Naphthalene 1,2-oxide + NADP+ + H2O (R07000, EC 1.14.14.1, 1.14.14.-). Catalysed by cytochrome P450 family 1 subfamily A1: CYP1A1 (144216371); cytochrome P450 family 1 subfamily A2: CYP1A2 (144216379); cytochrome P450 family 2 subfamily E1: CYP2E1 (144230687); cytochrome P450 family 2 subfamily F: 144239718; cytochrome P450 family 2 subfamily S1: CYP2S1 (144239696).
- (1R,2S)-Naphthalene 1,2-oxide => (1R)-Hydroxy-(2R)-glutathionyl-1,2-dihydronaphthalene. (1R,2S)-Naphthalene 1,2-oxide + Glutathione <=> (1R)-Hydroxy-(2R)-glutathionyl-1,2-dihydronaphthalene (R07002, EC 2.5.1.18). Catalysed by prostaglandin-H2 D-isomerase / glutathione transferase: HPGDS (144230107); glutathione S-transferase kappa 1: GSTK1 (144242975); glutathione S-transferase P: GSTP1 (144237748).
- (1R,2S)-Naphthalene 1,2-oxide => 1,2-Dihydronaphthalene-1,2-diol. (1R,2S)-Naphthalene 1,2-oxide + H2O <=> 1,2-Dihydronaphthalene-1,2-diol (R07013, EC 3.3.2.9). Catalysed by microsomal epoxide hydrolase: EPHX1 (144244576).
- 1,2-Dihydronaphthalene-1,2-diol => Naphthalene-1,2-diol. 1,2-Dihydronaphthalene-1,2-diol + NADP+ <=> Naphthalene-1,2-diol + NADPH + H+ (R07015, EC 1.3.1.20). Catalysed by dihydrodiol dehydrogenase / D-xylose 1-dehydrogenase (NADP): DHDH (144217484).
- (1S,2R)-Naphthalene 1,2-oxide => (1R)-Glutathionyl-(2R)-hydroxy-1,2-dihydronaphthalene. (1S,2R)-Naphthalene 1,2-oxide + Glutathione <=> (1R)-Glutathionyl-(2R)-hydroxy-1,2-dihydronaphthalene (R07003, EC 2.5.1.18). Catalysed by prostaglandin-H2 D-isomerase / glutathione transferase: HPGDS; glutathione S-transferase kappa 1: GSTK1; glutathione S-transferase P: GSTP1.
- (1S,2R)-Naphthalene 1,2-oxide => (1S)-Hydroxy-(2S)-glutathionyl-1,2-dihydronaphthalene. (1S,2R)-Naphthalene 1,2-oxide + Glutathione <=> (1S)-Hydroxy-(2S)-glutathionyl-1,2-dihydronaphthalene (R07004, EC 2.5.1.18). Catalysed by prostaglandin-H2 D-isomerase / glutathione transferase: HPGDS; glutathione S-transferase kappa 1: GSTK1; glutathione S-transferase P: GSTP1.
- (1S,2R)-Naphthalene 1,2-oxide => 1,2-Dihydronaphthalene-1,2-diol. (1S,2R)-Naphthalene 1,2-oxide + H2O <=> 1,2-Dihydronaphthalene-1,2-diol (R07014, EC 3.3.2.9). Catalysed by microsomal epoxide hydrolase: EPHX1.
- Naphthalene => (1S,2R)-Naphthalene 1,2-oxide + (1R,2S)-Naphthalene 1,2-oxide. Naphthalene + NADPH + Oxygen + H+ <=> (1S,2R)-Naphthalene 1,2-oxide + NADP+ + H2O (R07001, EC 1.14.14.1, 1.14.14.-). Catalysed by cytochrome P450 family 1 subfamily A1: CYP1A1; cytochrome P450 family 1 subfamily A2: CYP1A2; cytochrome P450 family 2 subfamily E1: CYP2E1; cytochrome P450 family 2 subfamily F: 144239718; cytochrome P450 family 2 subfamily S1: CYP2S1.
- 1-Nitronaphthalene => 1-Nitronaphthalene-5,6-oxide + 1-Nitronaphthalene-7,8-oxide. 1-Nitronaphthalene + NADPH + Oxygen + H+ <=> 1-Nitronaphthalene-7,8-oxide + NADP+ + H2O (R07021, EC 1.14.14.1, 1.14.14.-). Catalysed by cytochrome P450 family 1 subfamily A1: CYP1A1; cytochrome P450 family 1 subfamily A2: CYP1A2; cytochrome P450 family 2 subfamily E1: CYP2E1.
- 1-Nitronaphthalene-7,8-oxide => 1-Nitro-7-hydroxy-8-glutathionyl-7,8-dihydronaphthalene. 1-Nitronaphthalene-7,8-oxide + Glutathione <=> 1-Nitro-7-hydroxy-8-glutathionyl-7,8-dihydronaphthalene (R07023, EC 2.5.1.18). Catalysed by prostaglandin-H2 D-isomerase / glutathione transferase: HPGDS; glutathione S-transferase kappa 1: GSTK1; glutathione S-transferase P: GSTP1.
- 1-Nitronaphthalene-7,8-oxide => 1-Nitro-7-glutathionyl-8-hydroxy-7,8-dihydronaphthalene. 1-Nitronaphthalene-7,8-oxide + Glutathione <=> 1-Nitro-7-glutathionyl-8-hydroxy-7,8-dihydronaphthalene (R07024, EC 2.5.1.18). Catalysed by prostaglandin-H2 D-isomerase / glutathione transferase: HPGDS; glutathione S-transferase kappa 1: GSTK1; glutathione S-transferase P: GSTP1.
- 1-Nitronaphthalene-5,6-oxide => 1-Nitro-5-hydroxy-6-glutathionyl-5,6-dihydronaphthalene. 1-Nitronaphthalene-5,6-oxide + Glutathione <=> 1-Nitro-5-hydroxy-6-glutathionyl-5,6-dihydronaphthalene (R07025, EC 2.5.1.18). Catalysed by prostaglandin-H2 D-isomerase / glutathione transferase: HPGDS; glutathione S-transferase kappa 1: GSTK1; glutathione S-transferase P: GSTP1.
- 1-Nitronaphthalene-5,6-oxide => 1-Nitro-5-glutathionyl-6-hydroxy-5,6-dihydronaphthalene. 1-Nitronaphthalene-5,6-oxide + Glutathione <=> 1-Nitro-5-glutathionyl-6-hydroxy-5,6-dihydronaphthalene (R07026, EC 2.5.1.18). Catalysed by prostaglandin-H2 D-isomerase / glutathione transferase: HPGDS; glutathione S-transferase kappa 1: GSTK1; glutathione S-transferase P: GSTP1.
- 1-Nitronaphthalene-5,6-oxide => 1-Nitro-5,6-dihydroxy-dihydronaphthalene. 1-Nitronaphthalene-5,6-oxide + H2O <=> 1-Nitro-5,6-dihydroxy-dihydronaphthalene (R07027, EC 3.3.2.9). Catalysed by microsomal epoxide hydrolase: EPHX1.
- 1-Nitronaphthalene => 1-Nitronaphthalene-5,6-oxide + 1-Nitronaphthalene-7,8-oxide. 1-Nitronaphthalene + NADPH + Oxygen + H+ <=> 1-Nitronaphthalene-5,6-oxide + NADP+ + H2O (R07022, EC 1.14.14.1, 1.14.14.-). Catalysed by cytochrome P450 family 1 subfamily A1: CYP1A1; cytochrome P450 family 1 subfamily A2: CYP1A2; cytochrome P450 family 2 subfamily E1: CYP2E1.
- Bromobenzene => Bromobenzene-3,4-oxide. Bromobenzene + NADPH + Oxygen + H+ <=> Bromobenzene-3,4-oxide + NADP+ + H2O (R07066, EC 1.14.14.-). Catalysed by cytochrome P450 family 2 subfamily E1: CYP2E1.
- Bromobenzene-3,4-oxide => 3,4-Dihydro-3-hydroxy-4-S-glutathionyl bromobenzene. Bromobenzene-3,4-oxide + Glutathione <=> 3,4-Dihydro-3-hydroxy-4-S-glutathionyl bromobenzene (R07069, EC 2.5.1.18). Catalysed by prostaglandin-H2 D-isomerase / glutathione transferase: HPGDS; glutathione S-transferase kappa 1: GSTK1; glutathione S-transferase P: GSTP1.
- Bromobenzene-3,4-oxide => Bromobenzene-3,4-dihydrodiol. Bromobenzene-3,4-oxide + H2O <=> Bromobenzene-3,4-dihydrodiol (R07071, EC 3.3.2.9). Catalysed by microsomal epoxide hydrolase: EPHX1.
- 4-Bromophenol => 4-Bromophenol-2,3-epoxide. 4-Bromophenol + NADPH + Oxygen + H+ <=> 4-Bromophenol-2,3-epoxide + NADP+ + H2O (R07075, EC 1.14.14.-). Catalysed by cytochrome P450 family 2 subfamily E1: CYP2E1.
- Bromobenzene => Bromobenzene-2,3-oxide. Bromobenzene + NADPH + Oxygen + H+ <=> Bromobenzene-2,3-oxide + NADP+ + H2O (R07068, EC 1.14.14.-). Catalysed by cytochrome P450 family 2 subfamily E1: CYP2E1.
- Bromobenzene-2,3-oxide => 2,3-Dihydro-2-S-glutathionyl-3-hydroxy bromobenzene. Bromobenzene-2,3-oxide + Glutathione <=> 2,3-Dihydro-2-S-glutathionyl-3-hydroxy bromobenzene (R07070, EC 2.5.1.18). Catalysed by prostaglandin-H2 D-isomerase / glutathione transferase: HPGDS; glutathione S-transferase kappa 1: GSTK1; glutathione S-transferase P: GSTP1.
- Bromobenzene-2,3-oxide => Bromobenzene-2,3-dihydrodiol. Bromobenzene-2,3-oxide + H2O <=> Bromobenzene-2,3-dihydrodiol (R07072, EC 3.3.2.9). Catalysed by microsomal epoxide hydrolase: EPHX1.
- Benzo[a]pyrene => Benzo[a]pyrene-4,5-oxide + Benzo[a]pyrene-9,10-oxide + Benzo[a]pyrene-7,8-oxide. Benzo[a]pyrene + NADPH + Oxygen + H+ <=> Benzo[a]pyrene-9,10-oxide + NADP+ + H2O (R07079, EC 1.14.14.1). Catalysed by cytochrome P450 family 1 subfamily A1: CYP1A1; cytochrome P450 family 1 subfamily B1: CYP1B1 (144231710).
- Benzo[a]pyrene-7,8-oxide => Benzo[a]pyrene-7,8-dihydrodiol. Benzo[a]pyrene-7,8-oxide + H2O <=> Benzo[a]pyrene-7,8-dihydrodiol (R07082, EC 3.3.2.9). Catalysed by microsomal epoxide hydrolase: EPHX1.
- Benzo[a]pyrene-7,8-dihydrodiol => 7,8-Dihydro-7-hydroxy-8-S-glutathionyl-benzo[a]pyrene. Benzo[a]pyrene-7,8-dihydrodiol + Glutathione <=> 7,8-Dihydro-7-hydroxy-8-S-glutathionyl-benzo[a]pyrene + H2O (R07084, EC 2.5.1.18). Catalysed by prostaglandin-H2 D-isomerase / glutathione transferase: HPGDS; glutathione S-transferase kappa 1: GSTK1; glutathione S-transferase P: GSTP1.
- Benzo[a]pyrene-7,8-dihydrodiol => Benzo[a]pyrene-7,8-dihydrodiol-9,10-oxide. Benzo[a]pyrene-7,8-dihydrodiol + NADPH + Oxygen + H+ <=> Benzo[a]pyrene-7,8-dihydrodiol-9,10-oxide + NADP+ + H2O (R07085, EC 1.14.14.1). Catalysed by cytochrome P450 family 1 subfamily A1: CYP1A1; cytochrome P450 family 1 subfamily B1: CYP1B1.
- 9-Hydroxybenzo[a]pyrene => 9-Hydroxybenzo[a]pyrene-4,5-oxide. 9-Hydroxybenzo[a]pyrene + NADPH + Oxygen + H+ <=> 9-Hydroxybenzo[a]pyrene-4,5-oxide + NADP+ + H2O (R07087, EC 1.14.14.1). Catalysed by cytochrome P450 family 1 subfamily A1: CYP1A1; cytochrome P450 family 1 subfamily B1: CYP1B1.
- Benzo[a]pyrene-4,5-oxide => 4,5-Dihydro-4-hydroxy-5-S-glutathionyl-benzo[a]pyrene. Benzo[a]pyrene-4,5-oxide + Glutathione <=> 4,5-Dihydro-4-hydroxy-5-S-glutathionyl-benzo[a]pyrene (R07083, EC 2.5.1.18). Catalysed by prostaglandin-H2 D-isomerase / glutathione transferase: HPGDS; glutathione S-transferase kappa 1: GSTK1; glutathione S-transferase P: GSTP1.
- Benzo[a]pyrene => Benzo[a]pyrene-4,5-oxide + Benzo[a]pyrene-9,10-oxide + Benzo[a]pyrene-7,8-oxide. Benzo[a]pyrene + NADPH + Oxygen + H+ <=> Benzo[a]pyrene-7,8-oxide + NADP+ + H2O (R07080, EC 1.14.14.1). Catalysed by cytochrome P450 family 1 subfamily A1: CYP1A1; cytochrome P450 family 1 subfamily B1: CYP1B1.
- Benzo[a]pyrene => Benzo[a]pyrene-4,5-oxide + Benzo[a]pyrene-9,10-oxide + Benzo[a]pyrene-7,8-oxide. Benzo[a]pyrene + NADPH + Oxygen + H+ <=> Benzo[a]pyrene-4,5-oxide + NADP+ + H2O (R07081, EC 1.14.14.1). Catalysed by cytochrome P450 family 1 subfamily A1: CYP1A1; cytochrome P450 family 1 subfamily B1: CYP1B1.
- 1,1-Dichloroethylene => 2,2-Dichloroacetaldehyde. 1,1-Dichloroethylene + NADPH + Oxygen + H+ <=> 2,2-Dichloroacetaldehyde + NADP+ + H2O (R07088, EC 1.14.14.-). Catalysed by cytochrome P450 family 2 subfamily E1: CYP2E1.
- 2,2-Dichloroacetaldehyde => S-(2,2-Dichloro-1-hydroxy)ethyl glutathione. 2,2-Dichloroacetaldehyde + Glutathione <=> S-(2,2-Dichloro-1-hydroxy)ethyl glutathione (R07091, EC 2.5.1.18). Catalysed by prostaglandin-H2 D-isomerase / glutathione transferase: HPGDS; glutathione S-transferase kappa 1: GSTK1; glutathione S-transferase P: GSTP1.
- 1,1-Dichloroethylene => 1,1-Dichloroethylene epoxide. 1,1-Dichloroethylene + NADPH + Oxygen + H+ <=> 1,1-Dichloroethylene epoxide + NADP+ + H2O (R07089, EC 1.14.14.-). Catalysed by cytochrome P450 family 2 subfamily E1: CYP2E1.
- 1,1-Dichloroethylene epoxide => 2-(S-Glutathionyl)acetyl chloride. 1,1-Dichloroethylene epoxide + Glutathione <=> 2-(S-Glutathionyl)acetyl chloride + Hydrochloric acid (R07092, EC 2.5.1.18). Catalysed by prostaglandin-H2 D-isomerase / glutathione transferase: HPGDS; glutathione S-transferase kappa 1: GSTK1; glutathione S-transferase P: GSTP1.
- 2-(S-Glutathionyl)acetyl chloride => 2-(S-Glutathionyl)acetyl glutathione. 2-(S-Glutathionyl)acetyl chloride + Glutathione <=> 2-(S-Glutathionyl)acetyl glutathione + Hydrochloric acid (R07094, EC 2.5.1.18). Catalysed by prostaglandin-H2 D-isomerase / glutathione transferase: HPGDS; glutathione S-transferase kappa 1: GSTK1; glutathione S-transferase P: GSTP1.
- 1,1-Dichloroethylene => Chloroacetyl chloride. 1,1-Dichloroethylene + NADPH + Oxygen + H+ <=> Chloroacetyl chloride + NADP+ + H2O (R07090, EC 1.14.14.-). Catalysed by cytochrome P450 family 2 subfamily E1: CYP2E1.
- Chloroacetyl chloride => S-(2-Chloroacetyl)glutathione. Chloroacetyl chloride + Glutathione <=> S-(2-Chloroacetyl)glutathione + Hydrochloric acid (R07093, EC 2.5.1.18). Catalysed by prostaglandin-H2 D-isomerase / glutathione transferase: HPGDS; glutathione S-transferase kappa 1: GSTK1; glutathione S-transferase P: GSTP1.
- Trichloroethene => TCE epoxide. Trichloroethene + NADPH + Oxygen + H+ <=> TCE epoxide + NADP+ + H2O (R07098, EC 1.14.14.1, 1.14.14.-). Catalysed by cytochrome P450 family 1 subfamily A1: CYP1A1; cytochrome P450 family 1 subfamily A2: CYP1A2; cytochrome P450 family 2 subfamily E1: CYP2E1.
- Trichloroethene <=> Chloral. Trichloroethene + NADPH + Oxygen + H+ <=> Chloral + NADP+ + H2O (R07099, EC 1.14.14.1, 1.14.14.-). Catalysed by cytochrome P450 family 1 subfamily A1: CYP1A1; cytochrome P450 family 1 subfamily A2: CYP1A2; cytochrome P450 family 2 subfamily E1: CYP2E1.
- Chloral hydrate => Trichloroacetate. Chloral hydrate + NAD+ <=> Trichloroacetate + NADH + H+ (R07104, EC 1.2.1.5). Catalysed by aldehyde dehydrogenase (NAD(P)+): 144217163.
- Chloral hydrate => Trichloroethanol. Chloral hydrate + NADH + H+ <=> Trichloroethanol + NAD+ + H2O (R07105, EC 1.1.1.1). Catalysed by S-(hydroxymethyl)glutathione dehydrogenase / alcohol dehydrogenase: ADH5 (144230130); alcohol dehydrogenase 4: 144230114.
- Trichloroethanol <=> Trichloroethanol glucuronide. Trichloroethanol + UDP-glucuronate <=> Trichloroethanol glucuronide + UDP (R07106, EC 2.4.1.17). Catalysed by glucuronosyltransferase: 144226968.
- Trichloroethanol => Trichloroacetate. Trichloroethanol + 2 NADPH + 2 Oxygen + 2 H+ <=> Trichloroacetate + 2 NADP+ + 3 H2O (R07107, EC 1.14.14.-). Catalysed by cytochrome P450 family 2 subfamily E1: CYP2E1.
- Trichloroethene => S-(1,2-Dichlorovinyl)glutathione. Trichloroethene + Glutathione <=> S-(1,2-Dichlorovinyl)glutathione + Hydrochloric acid (R07100, EC 2.5.1.18). Catalysed by prostaglandin-H2 D-isomerase / glutathione transferase: HPGDS; glutathione S-transferase kappa 1: GSTK1; glutathione S-transferase P: GSTP1.
- 1,2-Dibromoethane => 2-Bromoacetaldehyde. 1,2-Dibromoethane + NADPH + Oxygen + H+ <=> 2-Bromoacetaldehyde + NADP+ + H2O + Hydrobromic acid (R07112, EC 1.14.14.-). Catalysed by cytochrome P450 family 2 subfamily E1: CYP2E1.
- 2-Bromoacetaldehyde => S-(Formylmethyl)glutathione. 2-Bromoacetaldehyde + Glutathione <=> S-(Formylmethyl)glutathione + Hydrobromic acid (R07116, EC 2.5.1.18). Catalysed by prostaglandin-H2 D-isomerase / glutathione transferase: HPGDS; glutathione S-transferase kappa 1: GSTK1; glutathione S-transferase P: GSTP1.
- 1,2-Dibromoethane => Glutathione episulfonium ion. 1,2-Dibromoethane + Glutathione + H+ <=> Glutathione episulfonium ion + 2 Hydrobromic acid (R07113, EC 2.5.1.18). Catalysed by prostaglandin-H2 D-isomerase / glutathione transferase: HPGDS; glutathione S-transferase kappa 1: GSTK1; glutathione S-transferase P: GSTP1.
- Aflatoxin B1 => Aflatoxin M1. Aflatoxin B1 + Oxygen + NADPH + H+ <=> Aflatoxin M1 + H2O + NADP+ (R09405, EC 1.14.14.1). Catalysed by cytochrome P450 family 1 subfamily A2: CYP1A2.
- Aflatoxin B1 => Aflatoxin B1-endo-8,9-epoxide. Aflatoxin B1 + Oxygen + NADPH + H+ <=> Aflatoxin B1-endo-8,9-epoxide + H2O + NADP+ (R09407, EC 1.14.14.1). Catalysed by cytochrome P450 family 1 subfamily A2: CYP1A2.
- Aflatoxin B1 => Aflatoxin B1-exo-8,9-epoxide. Aflatoxin B1 + Oxygen + NADPH + H+ <=> Aflatoxin B1-exo-8,9-epoxide + H2O + NADP+ (R09408, EC 1.14.14.1). Catalysed by cytochrome P450 family 1 subfamily A2: CYP1A2.
- Aflatoxin B1-exo-8,9-epoxide => Aflatoxin B1exo-8,9-epoxide-GSH. Aflatoxin B1-exo-8,9-epoxide + Glutathione <=> Aflatoxin B1exo-8,9-epoxide-GSH (R09409, EC 2.5.1.18). Catalysed by prostaglandin-H2 D-isomerase / glutathione transferase: HPGDS; glutathione S-transferase kappa 1: GSTK1; glutathione S-transferase P: GSTP1.
- Aflatoxin B1-exo-8,9-epoxide => Aflatoxin B1 diol. Aflatoxin B1-exo-8,9-epoxide + H2O <=> Aflatoxin B1 diol (R09410, EC 3.3.2.9). Catalysed by microsomal epoxide hydrolase: EPHX1.
- 7,12-Dimethylbenz[a]anthracene => 1a,11b-Dihydro-4,9-dimethylbenz[a]anthra[3,4-b]oxirene. 7,12-Dimethylbenz[a]anthracene + Oxygen + NADPH + H+ <=> 1a,11b-Dihydro-4,9-dimethylbenz[a]anthra[3,4-b]oxirene + H2O + NADP+ (R09416, EC 1.14.14.1). Catalysed by cytochrome P450 family 1 subfamily B1: CYP1B1.
- 1a,11b-Dihydro-4,9-dimethylbenz[a]anthra[3,4-b]oxirene => trans-3,4-Dihydro-3,4-dihydroxy-7,12-dimethylbenz[a]anthracene. 1a,11b-Dihydro-4,9-dimethylbenz[a]anthra[3,4-b]oxirene + H2O <=> trans-3,4-Dihydro-3,4-dihydroxy-7,12-dimethylbenz[a]anthracene (R09417, EC 3.3.2.9). Catalysed by microsomal epoxide hydrolase: EPHX1.
- trans-3,4-Dihydro-3,4-dihydroxy-7,12-dimethylbenz[a]anthracene => (1aalpha,2beta,3alpha,11calpha)-1a,2,3,11c-Tetrahydro-6,11-dimethylbenzo[6,7]phenanthro[3,4-b]oxirene-2,3-diol. trans-3,4-Dihydro-3,4-dihydroxy-7,12-dimethylbenz[a]anthracene + Oxygen + NADPH + H+ <=> (1aalpha,2beta,3alpha,11calpha)-1a,2,3,11c-Tetrahydro-6,11-dimethylbenzo[6,7]phenanthro[3,4-b]oxirene-2,3-diol + H2O + NADP+ (R09418, EC 1.14.14.1). Catalysed by cytochrome P450 family 1 subfamily A1: CYP1A1; cytochrome P450 family 1 subfamily B1: CYP1B1.
- 4-(N-Nitrosomethylamino)-1-(3-pyridyl)-1-butanone => 4-(Methylnitrosamino)-1-(3-pyridyl)-1-butanol. 4-(N-Nitrosomethylamino)-1-(3-pyridyl)-1-butanone + NADPH + H+ <=> 4-(Methylnitrosamino)-1-(3-pyridyl)-1-butanol + NADP+ (R09420, EC 1.1.1.146). Catalysed by corticosteroid 11-beta-dehydrogenase isozyme 1: HSD11B1 (144230832), HSD11B1L (144244321).
- Links 4-(Methylnitrosamino)-1-(3-pyridyl)-1-butanol and 4-(Methylnitrosamino)-1-(3-pyridyl)-1-butanol glucuronide. 4-(Methylnitrosamino)-1-(3-pyridyl)-1-butanol + UDP-glucuronate <=> 4-(Methylnitrosamino)-1-(3-pyridyl)-1-butanol glucuronide + UDP (R09426, EC 2.4.1.17). Catalysed by glucuronosyltransferase: 144226968.
- Links 4-(Methylnitrosamino)-1-(3-pyridyl)-1-butanol and NNAL-N-glucuronide. 4-(Methylnitrosamino)-1-(3-pyridyl)-1-butanol + UDP-glucuronate <=> NNAL-N-glucuronide + UDP (R09427, EC 2.4.1.17). Catalysed by glucuronosyltransferase: 144226968.
- 4-(N-Nitrosomethylamino)-1-(3-pyridyl)-1-butanone => 4-[(Hydroxymethyl)nitrosoamino]-1-(3-pyridinyl)-1-butanone. 4-(N-Nitrosomethylamino)-1-(3-pyridyl)-1-butanone + Oxygen + NADPH + H+ <=> 4-[(Hydroxymethyl)nitrosoamino]-1-(3-pyridinyl)-1-butanone + H2O + NADP+ (R09421, EC 1.14.14.-). Catalysed by cytochrome P450 family 2 subfamily E1: CYP2E1.
- 4-(N-Nitrosomethylamino)-1-(3-pyridyl)-1-butanone => 4-Hydroxy-4-(methylnitrosoamino)-1-(3-pyridinyl)-1-butanone. 4-(N-Nitrosomethylamino)-1-(3-pyridyl)-1-butanone + Oxygen + NADPH + H+ <=> 4-Hydroxy-4-(methylnitrosoamino)-1-(3-pyridinyl)-1-butanone + H2O + NADP+ (R09423, EC 1.14.14.1). Catalysed by cytochrome P450 family 1 subfamily A1: CYP1A1.
- 7,12-Dimethylbenz[a]anthracene => 7,12-Dimethylbenz[a]anthracene 5,6-oxide. 7,12-Dimethylbenz[a]anthracene + Oxygen + NADPH + H+ <=> 7,12-Dimethylbenz[a]anthracene 5,6-oxide + H2O + NADP+ (R09442, EC 1.14.14.1). Catalysed by cytochrome P450 family 1 subfamily A1: CYP1A1; cytochrome P450 family 1 subfamily B1: CYP1B1.
- 7,12-Dimethylbenz[a]anthracene 5,6-oxide => trans-5,6-Dihydro-5,6-dihydroxy-7,12-dimethylbenz[a]anthracene. 7,12-Dimethylbenz[a]anthracene 5,6-oxide + H2O <=> trans-5,6-Dihydro-5,6-dihydroxy-7,12-dimethylbenz[a]anthracene (R09443, EC 3.3.2.9). Catalysed by microsomal epoxide hydrolase: EPHX1.

Name of this pathway: Metabolism of xenobiotics by cytochrome P450 - Crocuta crocuta (spotted hyena)
KEGG pathway ccru00980
Class: Metabolism > Xenobiotics biodegradation and metabolism
